A KEGG organism pathway
Organism: Rhodococcus pyridinivorans SB3094 (Prokaryotes > Bacteria > Actinomycetota > Rhodococcus)
Derived from the reference map by orthology, which does not show that the pathway is active here.

## Reaction sequence 1 (genes listed for only part of it)
1. D-Glucose 1-phosphate => UDP-glucose. UTP + D-Glucose 1-phosphate <=> Diphosphate + UDP-glucose (R00289, EC 2.7.7.9). Catalysed by UTP--glucose-1-phosphate uridylyltransferase: Y013_21305.
2. UDP-glucose => Amylose. UDP-glucose + Amylose <=> UDP + Amylose (R00292, EC 2.4.1.11). Catalysed by glycogen synthase: Y013_06890.
3. From the substrate of step 1: D-Glucose 1-phosphate => ADP-glucose. ATP + D-Glucose 1-phosphate <=> Diphosphate + ADP-glucose (R00948, EC 2.7.7.27). Catalysed by glucose-1-phosphate adenylyltransferase: Y013_22930.
4. ADP-glucose => Amylose. Reaction R02421. No gene is listed for this step.
5. Amylose <=> Starch (R02110, EC 2.4.1.18). Catalysed by 1,4-alpha-glucan branching enzyme: Y013_00095; 1,4-alpha-glucan branching enzyme: Y013_06885.

## Reaction sequence 2 (genes listed for only part of it)
1. D-Glucose 1-phosphate => ADP-glucose. Reaction R00948 (Y013_22930), as in step 3 of reaction sequence 1.
2. ADP-glucose => Amylose. Reaction R02421. No gene is listed for this step.
3. Amylose => Starch. Reaction R02110 (Y013_00095, Y013_06885), as in step 5 of reaction sequence 1.
4. Starch => Maltodextrin. Starch + n H2O <=> (n+1) Maltodextrin (R11261, EC 3.2.1.68). Catalysed by isoamylase: Y013_05600, Y013_06940.
5. Maltodextrin <=> 1-alpha-D-[(1->4)-alpha-D-Glucosyl](n-1)-alpha-D-glucopyranoside (R01824, EC 5.4.99.15). Catalysed by (1->4)-alpha-D-glucan 1-alpha-D-glucosylmutase: Y013_05605.
6. 1-alpha-D-[(1->4)-alpha-D-Glucosyl](n-1)-alpha-D-glucopyranoside => alpha,alpha-Trehalose. 1-alpha-D-[(1->4)-alpha-D-Glucosyl](n-1)-alpha-D-glucopyranoside + H2O <=> alpha,alpha-Trehalose + Maltodextrin (R11256, EC 3.2.1.141). Catalysed by maltooligosyltrehalose trehalohydrolase: Y013_05640.

## Reaction sequence 3
1. Starch => D-Glucose 1-phosphate. Starch + Orthophosphate <=> Amylose + D-Glucose 1-phosphate (R02111, EC 2.4.1.1). Catalysed by glycogen phosphorylase: Y013_00105; 4-alpha-glucanotransferase: Y013_24260.
2. D-Glucose 1-phosphate <=> D-Glucose 6-phosphate (R08639, EC 5.4.2.2). Catalysed by phosphoglucomutase: Y013_07220.

## Further reactions
D-Glucose => D-Glucose 6-phosphate. ATP + D-Glucose <=> ADP + D-Glucose 6-phosphate (R00299, EC 2.7.1.2). Catalysed by glucokinase: Y013_05890, Y013_11560.
alpha,alpha-Trehalose => D-Glucose. alpha,alpha-Trehalose + H2O <=> 2 D-Glucose (R00010, EC 3.2.1.28). Catalysed by alpha,alpha-trehalase: Y013_06540.
D-Glucose 6-phosphate <=> D-Fructose 6-phosphate (R00771, EC 5.3.1.9). Catalysed by glucose-6-phosphate isomerase: pgi (Y013_12040), pgi (Y013_21115).
UDP-glucose + D-Glucose 6-phosphate => alpha,alpha'-Trehalose 6-phosphate. UDP-glucose + alpha-D-Glucose 6-phosphate <=> UDP + alpha,alpha'-Trehalose 6-phosphate (R02737, EC 2.4.1.15). Catalysed by trehalose 6-phosphate synthase: Y013_09705, Y013_19535.
alpha,alpha'-Trehalose 6-phosphate => alpha,alpha-Trehalose. alpha,alpha'-Trehalose 6-phosphate + H2O <=> alpha,alpha-Trehalose + Orthophosphate (R02778, EC 3.1.3.12). Catalysed by trehalose 6-phosphate phosphatase: Y013_03990.
alpha,alpha-Trehalose => alpha,alpha'-Trehalose 6-phosphate. alpha,alpha-Trehalose + Protein N(pi)-phospho-L-histidine <=> alpha,alpha'-Trehalose 6-phosphate + Protein histidine (R02780, EC 2.7.1.201). Catalysed by sugar PTS system EIIA component: Y013_08670.
D-Glucose 1-phosphate + ADP-glucose => alpha-Maltose 1-phosphate. ADP-glucose + D-Glucose 1-phosphate <=> ADP + alpha-Maltose 1-phosphate (R11530, EC 2.4.1.342). Catalysed by alpha-maltose-1-phosphate synthase: Y013_22925.
alpha-Maltose 1-phosphate => Amylose. alpha-Maltose 1-phosphate + Amylose(n) <=> Orthophosphate + Amylose(n+2) (R09994, EC 2.4.99.16). Catalysed by starch synthase (maltosyl-transferring): Y013_00100.
Cellobiose => D-Glucose. Cellobiose + H2O <=> 2 D-Glucose (R00306, EC 3.2.1.21). Catalysed by beta-glucosidase: Y013_23530.
Cellodextrin => Cellobiose + D-Glucose. Cellodextrin + (n-2) H2O <=> (n-2) D-Glucose + Cellobiose (R02887, EC 3.2.1.21). Catalysed by beta-glucosidase: Y013_23530.
Starch <=> Dextrin + Maltose (R02112, EC 3.2.1.1). Catalysed by maltose alpha-D-glucosyltransferase / alpha-amylase: Y013_20295.
Maltose => D-Glucose. Maltose + H2O <=> 2 D-Glucose (R00028, EC 3.2.1.20). Catalysed by alpha-glucosidase: Y013_00490.
Maltose <=> alpha,alpha-Trehalose (R01557, EC 5.4.99.16). Catalysed by maltose alpha-D-glucosyltransferase / alpha-amylase: Y013_20295.
Maltose => Maltose 6'-phosphate. Protein N(pi)-phospho-L-histidine + Maltose <=> Protein histidine + Maltose 6'-phosphate (R04111, EC 2.7.1.208). Catalysed by sugar PTS system EIIA component: Y013_08670.
Maltose => D-Glucose + Amylose. Amylose + n D-Glucose <=> n Maltose (R05196, EC 2.4.1.25). Catalysed by 4-alpha-glucanotransferase: Y013_24260.
Maltose => alpha-Maltose 1-phosphate. ATP + Maltose <=> ADP + alpha-Maltose 1-phosphate (R09945, EC 2.7.1.175). Catalysed by maltokinase: Y013_20290.
Maltodextrin => Maltose. Maltodextrin + H2O <=> Maltose (R11262, EC 3.2.1.1). Catalysed by maltose alpha-D-glucosyltransferase / alpha-amylase: Y013_20295.
Sucrose => D-Glucose + D-Fructose. Sucrose + H2O <=> D-Fructose + D-Glucose (R00801, EC 3.2.1.20). Catalysed by alpha-glucosidase: Y013_00490.
D-Fructose => D-Fructose 6-phosphate. ATP + D-Fructose <=> ADP + D-Fructose 6-phosphate (R00760, EC 2.7.1.4). Catalysed by fructokinase: Y013_22155.
beta-D-Glucoside => D-Glucose. beta-D-Glucoside + H2O <=> D-Glucose + ROH (R03527, EC 3.2.1.21). Catalysed by beta-glucosidase: Y013_23530.

The pathway described above: Starch and sucrose metabolism - Rhodococcus pyridinivorans SB3094
KEGG pathway rpy00500
Class: Metabolism > Carbohydrate metabolism

## Modules complete in this genome
Glycogen biosynthesis, glucose-1P => glycogen/starch (M00854)
